Proton-coupled monocarboxylate transport

Organism: Bos taurus
Source: Reactome R-BTA-433692

Inferred computationally, by protein orthology, from the curated human pathway; names of forms and residue numbers follow that pathway's proteins.

References, PMID: 15917240, 18523892, 19085840

Parent pathway: SLC-mediated transport of organic anions

Steps:

Step 1: MCTs mediate proton-coupled transport of monocarboxylates and ketone bodies
Inputs: H+ [extracellular region] + MCT substrates [extracellular region]
Outputs: MCT substrates [cytosol] + H+ [cytosol]
Catalyst: SLC16A7:EMB [plasma membrane], monocarboxylic acid transmembrane transporter activity
Where:
  MCT substrates = any of LACT, ACA, bHBA, PYR, ASA-, ST
  LACT = (S)-lactic acid
  ACA = acetoacetic acid
  bHBA = 3-hydroxybutyrate
  PYR = pyruvate
  ASA- = acetylsalicylate
  ST = salicylate
  SLC16A7:EMB = complex of EMB, SLC16A7
References, PMID: 24265240, 9786900, 10493836, 12657613
Follows, from another pathway: SLC22A12 exchanges extracellular urate for cytosolic LACT (in Organic anion transport by SLC22 transporters)
Leads on, in another pathway, to: SLC22A12 exchanges extracellular urate for cytosolic LACT (in Organic anion transport by SLC22 transporters)

Participating genes (2): EMB, SLC16A7